One subsystem of EMBL GEMs Nonlabens sediminis NBRC 100970, a genome-scale metabolic model of Nonlabens sediminis NBRC 100970: 73 reactions and 16 genes.
The model file names no subsystems; reactions are grouped by the subsystem or pathway that their identifiers have in BiGG, VMH, KEGG or MetaCyc, so a group may be only a fragment of its pathway.

1. 2-Acyl-sn-glycero-3-phosphatidate (n-C14:1) transporter via facilitated diffusion (periplasm)
   2-tetradec-7-enoyl-sn-glycerol 3-phosphate [periplasm] → 2-tetradec-7-enoyl-sn-glycerol 3-phosphate [cytosol]

2. 2-Acyl-sn-glycero-3-phosphoethanolamine (n-C14:1) transporter via facilitated diffusion (periplasm)
   2-Acyl-sn-glycero-3-phosphoethanolamine (n-C14:1) [periplasm] → 2-Acyl-sn-glycero-3-phosphoethanolamine (n-C14:1) [cytosol]

3. 2-Acyl-sn-glycero-3-phosphoethanolamine (n-C16:1) transporter via facilitated diffusion (periplasm)
   2-Acyl-sn-glycero-3-phosphoethanolamine (n-C16:1) [periplasm] → 2-Acyl-sn-glycero-3-phosphoethanolamine (n-C16:1) [cytosol]

4. 2-Acyl-sn-glycero-3-phosphoglycerol (n-C12:0) transporter via facilitated diffusion (periplasm)
   2-Acyl-sn-glycero-3-phosphoglycerol (n-C12:0) [periplasm] → 2-Acyl-sn-glycero-3-phosphoglycerol (n-C12:0) [cytosol]

5. 2-Acyl-sn-glycero-3-phosphoglycerol (n-C14:0) transporter via facilitated diffusion (periplasm)
   2-Acyl-sn-glycero-3-phosphoglycerol (n-C14:0) [periplasm] → 2-Acyl-sn-glycero-3-phosphoglycerol (n-C14:0) [cytosol]

6. 2-Acyl-sn-glycero-3-phosphoglycerol (n-C16:0) transporter via facilitated diffusion (periplasm)
   2-Acyl-sn-glycero-3-phosphoglycerol (n-C16:0) [periplasm] → 2-Acyl-sn-glycero-3-phosphoglycerol (n-C16:0) [cytosol]

7. 2-Acyl-sn-glycero-3-phosphoglycerol (n-C18:0) transporter via facilitated diffusion (periplasm)
   2-Acyl-sn-glycero-3-phosphoglycerol (n-C18:0) [periplasm] → 2-Acyl-sn-glycero-3-phosphoglycerol (n-C18:0) [cytosol]

8. 2-Acyl-sn-glycero-3-phosphoglycerol (n-C18:1) transporter via facilitated diffusion (periplasm)
   2-Acyl-sn-glycero-3-phosphoglycerol (n-C18:1) [periplasm] → 2-Acyl-sn-glycero-3-phosphoglycerol (n-C18:1) [cytosol]

9. 2-oxobutanoate transport out via proton symport (periplasm)
   2-Oxobutanoate [cytosol] + H+ [cytosol] → H+ [periplasm] + 2-Oxobutanoate [periplasm]

10. H+/Isovalerate symport (periplasm)
   H+ [periplasm] + 3-Methylbutanoic acid [periplasm] → H+ [cytosol] + 3-Methylbutanoic acid [cytosol]
   Genes: WP_085774238.1

11. Na+/Isovalerate symport (periplasm)
   Sodium [periplasm] + 3-Methylbutanoic acid [periplasm] → Sodium [cytosol] + 3-Methylbutanoic acid [cytosol]
   Genes: WP_085774238.1

12. Acetate reversible transport via proton symport (periplasm)
   Acetate [periplasm] + H+ [periplasm] ⇌ Acetate [cytosol] + H+ [cytosol]
   Genes: WP_085774238.1

13. Na+/Acetate symport (periplasm)
   Acetate [periplasm] + Sodium [periplasm] ⇌ Acetate [cytosol] + Sodium [cytosol]
   Genes: WP_085774238.1

14. D-alanyl-D-alanine (DalaDala) transport via ABC system (periplasm)
   ATP [cytosol] + H2O [cytosol] + D-Alanyl-D-alanine [periplasm] → ADP [cytosol] + D-Alanyl-D-alanine [cytosol] + H+ [cytosol] + Phosphate [cytosol]

15. Arsenite transporter via sodium antiport (periplasm)
   Arsenite [cytosol] + Sodium [periplasm] → Sodium [cytosol] + Arsenite [periplasm]
   Genes: WP_060523118.1

16. L-aspartate transport in via proton symport (periplasm)
   L-Aspartate [periplasm] + H+ [periplasm] → L-Aspartate [cytosol] + H+ [cytosol]
   Genes: WP_042280146.1

17. Butanol transport via proton symport (periplasm)
   H+ [periplasm] + Butanol [periplasm] ⇌ H+ [cytosol] + Butanol [cytosol]

18. Butyrate transport via proton symport, reversible (periplasm)
   Butyrate (n-C4:0) [periplasm] + H+ [periplasm] ⇌ Butyrate (n-C4:0) [cytosol] + H+ [cytosol]
   Genes: WP_085774238.1

19. Butyrate transport via sodium symport (periplasm)
   Butyrate (n-C4:0) [periplasm] + Sodium [periplasm] → Butyrate (n-C4:0) [cytosol] + Sodium [cytosol]
   Genes: WP_085774238.1

20. Catechol transport via diffusion   periplasm
   Catechol [periplasm] ⇌ Catechol [cytosol]

21. CO2 transporter via diffusion (periplasm)
   CO2 [periplasm] ⇌ CO2 [cytosol]
   Genes: none (spontaneous)

22. D-arabinose transport via proton antiport (periplasm)
   H+ [periplasm] + D Arabinose [cytosol] → H+ [cytosol] + D Arabinose [periplasm]
   Genes: WP_042279671.1

23. Ethanol reversible transport via diffusion (periplasm)
   Ethanol [periplasm] ⇌ Ethanol [cytosol]
   Genes: none (spontaneous)

24. Fatty-acid--CoA ligase (isobutanoate transport via vectoral Co-A coupling)
   ATP [cytosol] + CoA [cytosol] + H+ [periplasm] + Isobutyrate [periplasm] → AMP [cytosol] + H+ [cytosol] + Diphosphate [cytosol] + Isobutyryl-CoA [cytosol]

25. Iron (II) transport via ABC system (GTP) (periplasm)
   GTP [cytosol] + H2O [cytosol] + Fe2+ [periplasm] → Fe2+ [cytosol] + GDP [cytosol] + H+ [cytosol] + Phosphate [cytosol]
   Genes: WP_042279946.1

26. Iron (III) transport via ABC system (GTP) (periplasm)
   GTP [cytosol] + H2O [cytosol] + Fe3+ [periplasm] → Fe3+ [cytosol] + GDP [cytosol] + H+ [cytosol] + Phosphate [cytosol]
   Genes: WP_042279946.1

27. Enterochelin transport2 via ABC system periplasm
   ATP [cytosol] + Enterochelin [cytosol] + H2O [cytosol] → ADP [cytosol] + H+ [cytosol] + Phosphate [cytosol] + Enterochelin [periplasm]
   Genes: WP_042279957.1

28. D-glucuronate transport via proton symport, reversible (periplasm)
   D-Glucuronate [periplasm] + H+ [periplasm] ⇌ D-Glucuronate [cytosol] + H+ [cytosol]

29. L-glutamate transport via proton symport, reversible (periplasm)
   L-Glutamate [periplasm] + H+ [periplasm] ⇌ L-Glutamate [cytosol] + H+ [cytosol]
   Genes: WP_042280146.1

30. Glycerol transport via channel (periplasm)
   Glycerol [cytosol] ⇌ Glycerol [periplasm]
   Genes: none (spontaneous)

31. Guanine transport via diffusion (periplasm)
   Guanine [periplasm] ⇌ Guanine [cytosol]

32. H2O transport via diffusion (periplasm)
   H2O [periplasm] ⇌ H2O [cytosol]
   Genes: none (spontaneous)

33. Hydrogen transport diffusion (periplasm)
   H2 [periplasm] ⇌ H2 [cytosol]
   Genes: none (spontaneous)

34. L-isoleucine transport via ABC system (periplasm)
   ATP [cytosol] + H2O [cytosol] + L-Isoleucine [periplasm] → ADP [cytosol] + H+ [cytosol] + L-Isoleucine [cytosol] + Phosphate [cytosol]

35. Na+/myo-inositol symporter (periplasm)
   Myo-Inositol [periplasm] + Sodium [periplasm] → Myo-Inositol [cytosol] + Sodium [cytosol]
   Genes: WP_085774856.1

36. KDO(2)-lipid IV A transport via ABC system (periplasm)
   ATP [cytosol] + H2O [cytosol] + KDO(2)-lipid IV(A) [cytosol] → ADP [cytosol] + H+ [cytosol] + Phosphate [cytosol] + KDO(2)-lipid IV(A) [periplasm]
   Genes: WP_085774395.1

37. L-alanyl-L-glutamate transport in via proton symport (periplasm)
   L-alanine-L-glutamate [periplasm] + H+ [periplasm] → L-alanine-L-glutamate [cytosol] + H+ [cytosol]
   Genes: WP_042279701.1

38. L-lysine transport out via proton antiport (cytoplasm to periplasm)
   L-Lysine [cytosol] + H+ [periplasm] → H+ [cytosol] + L-Lysine [periplasm]
   Genes: WP_085775146.1

39. Maltohexaose transport via ABC system (periplasm)
   ATP [cytosol] + H2O [cytosol] + Maltohexaose [periplasm] → ADP [cytosol] + H+ [cytosol] + Maltohexaose [cytosol] + Phosphate [cytosol]

40. Methanol reversible transport via diffusion (periplasm)
   Methanol [periplasm] ⇌ Methanol [cytosol]
   Genes: none (spontaneous)

41. Ammonium transport out via K+ antiport (periplasm)
   Potassium [cytosol] + Ammonium [periplasm] → Ammonium [cytosol] + Potassium [periplasm]
   Genes: WP_085774835.1

42. Oxalate:Formate antiporter (periplasm)
   Formate [cytosol] + Oxalate [periplasm] ⇌ Oxalate [cytosol] + Formate [periplasm]

43. Phosphatidate transport via ABC system (n-C14:1, periplasm)
   ATP [cytosol] + H2O [cytosol] + 1,2-ditetradec-7-enoyl-sn-glycerol 3-phosphate [cytosol] → ADP [cytosol] + H+ [cytosol] + Phosphate [cytosol] + 1,2-ditetradec-7-enoyl-sn-glycerol 3-phosphate [periplasm]
   Genes: WP_085774395.1

44. Phosphatidylethanolamine transport via ABC system (n-C12:0, periplasm)
   ATP [cytosol] + H2O [cytosol] + Phosphatidylethanolamine (didodecanoyl, n-C12:0) [cytosol] → ADP [cytosol] + H+ [cytosol] + Phosphate [cytosol] + Phosphatidylethanolamine (didodecanoyl, n-C12:0) [periplasm]
   Genes: WP_085774395.1 or WP_085775178.1

45. Phosphatidylethanolamine transport via ABC system (n-C14:0, periplasm)
   ATP [cytosol] + H2O [cytosol] + Phosphatidylethanolamine (ditetradecanoyl, n-C14:0) [cytosol] → ADP [cytosol] + H+ [cytosol] + Phosphate [cytosol] + Phosphatidylethanolamine (ditetradecanoyl, n-C14:0) [periplasm]
   Genes: WP_085774395.1

46. Phosphatidylethanolamine transport via ABC system (n-C14:1, periplasm)
   ATP [cytosol] + H2O [cytosol] + Phosphatidylethanolamine (ditetradec-7-enoyl, n-C14:1) [cytosol] → ADP [cytosol] + H+ [cytosol] + Phosphate [cytosol] + Phosphatidylethanolamine (ditetradec-7-enoyl, n-C14:1) [periplasm]
   Genes: WP_085774395.1

47. Phosphatidylethanolamine transport via ABC system (n-C16:0, periplasm)
   ATP [cytosol] + H2O [cytosol] + Phosphatidylethanolamine (dihexadecanoyl, n-C16:0) [cytosol] → ADP [cytosol] + H+ [cytosol] + Phosphate [cytosol] + Phosphatidylethanolamine (dihexadecanoyl, n-C16:0) [periplasm]
   Genes: WP_085774395.1 or WP_085775178.1

48. Phosphatidylethanolamine transport via ABC system (n-C16:1, periplasm)
   ATP [cytosol] + H2O [cytosol] + Phosphatidylethanolamine (dihexadec-9enoyl, n-C16:1) [cytosol] → ADP [cytosol] + H+ [cytosol] + Phosphate [cytosol] + Phosphatidylethanolamine (dihexadec-9enoyl, n-C16:1) [periplasm]
   Genes: WP_085774395.1 or WP_085775178.1

49. Phosphatidylethanolamine transport via ABC system (n-C18:0, periplasm)
   ATP [cytosol] + H2O [cytosol] + Phosphatidylethanolamine (dioctadecanoyl, n-C18:0) [cytosol] → ADP [cytosol] + H+ [cytosol] + Phosphate [cytosol] + Phosphatidylethanolamine (dioctadecanoyl, n-C18:0) [periplasm]
   Genes: WP_085774395.1 or WP_085775178.1

50. Phosphatidylethanolamine transport via ABC system (n-C18:1, periplasm)
   ATP [cytosol] + H2O [cytosol] + Phosphatidylethanolamine (dioctadec-11-enoyl, n-C18:1) [cytosol] → ADP [cytosol] + H+ [cytosol] + Phosphate [cytosol] + Phosphatidylethanolamine (dioctadec-11-enoyl, n-C18:1) [periplasm]
   Genes: WP_085774395.1 or WP_085775178.1

51. Phosphatidylglycerol transport via ABC system (n-C12:0, periplasm)
   ATP [cytosol] + H2O [cytosol] + Phosphatidylglycerol (didodecanoyl, n-C12:0) [cytosol] → ADP [cytosol] + H+ [cytosol] + Phosphate [cytosol] + Phosphatidylglycerol (didodecanoyl, n-C12:0) [periplasm]
   Genes: WP_085774395.1

52. Phosphatidylglycerol transport via ABC system (n-C14:0, periplasm)
   ATP [cytosol] + H2O [cytosol] + Phosphatidylglycerol (ditetradecanoyl, n-C14:0) [cytosol] → ADP [cytosol] + H+ [cytosol] + Phosphate [cytosol] + Phosphatidylglycerol (ditetradecanoyl, n-C14:0) [periplasm]
   Genes: WP_085774395.1

53. Phosphatidylglycerol transport via ABC system (n-C16:0, periplasm)
   ATP [cytosol] + H2O [cytosol] + Phosphatidylglycerol (dihexadecanoyl, n-C16:0) [cytosol] → ADP [cytosol] + H+ [cytosol] + Phosphate [cytosol] + Phosphatidylglycerol (dihexadecanoyl, n-C16:0) [periplasm]
   Genes: WP_085774395.1

54. Phosphatidylglycerol transport via ABC system (n-C18:0, periplasm)
   ATP [cytosol] + H2O [cytosol] + Phosphatidylglycerol (dioctadecanoyl, n-C18:0) [cytosol] → ADP [cytosol] + H+ [cytosol] + Phosphate [cytosol] + Phosphatidylglycerol (dioctadecanoyl, n-C18:0) [periplasm]
   Genes: WP_085774395.1

55. Phosphatidylglycerol transport via ABC system (n-C18:1, periplasm)
   ATP [cytosol] + H2O [cytosol] + Phosphatidylglycerol (dioctadec-11-enoyl, n-C18:1) [cytosol] → ADP [cytosol] + H+ [cytosol] + Phosphate [cytosol] + Phosphatidylglycerol (dioctadec-11-enoyl, n-C18:1) [periplasm]
   Genes: WP_085774395.1

56. Inorganic diphosphatase (one proton translocation) (periplasm), EC 3.6.1.1
   H2O [cytosol] + Diphosphate [cytosol] → 2 Phosphate [cytosol] + H+ [periplasm]
   Genes: WP_085774101.1

57. H+/Propionate symporter (periplasm)
   H+ [periplasm] + Propionate (n-C3:0) [periplasm] → H+ [cytosol] + Propionate (n-C3:0) [cytosol]
   Genes: WP_085774238.1

58. Na+/Propionate symporter (periplasm)
   Sodium [periplasm] + Propionate (n-C3:0) [periplasm] → Sodium [cytosol] + Propionate (n-C3:0) [cytosol]
   Genes: WP_085774238.1

59. L-Prolinylglycine (Pro-Gly) transport via ABC system (periplasm)
   ATP [cytosol] + H2O [cytosol] + L-Prolinylglycine [periplasm] → ADP [cytosol] + H+ [cytosol] + Phosphate [cytosol] + L-Prolinylglycine [cytosol]

60. Pyruvate reversible transport via proton symport (periplasm)
   H+ [periplasm] + Pyruvate [periplasm] ⇌ H+ [cytosol] + Pyruvate [cytosol]
   Genes: WP_085774238.1

61. Pyruvate transport via sodium symport
   Sodium [periplasm] + Pyruvate [periplasm] → Sodium [cytosol] + Pyruvate [cytosol]
   Genes: WP_085774238.1

62. Salmochelin S4 transport via ABC system periplasm
   ATP [cytosol] + H2O [cytosol] + Salmochelin-S4 [cytosol] → ADP [cytosol] + H+ [cytosol] + Phosphate [cytosol] + Salmochelin-S4 [periplasm]
   Genes: WP_042279957.1

63. D Tartrate facilitated transport periplasm
   D-tartrate [periplasm] ⇌ D-tartrate [cytosol]

64. Taurine transport via ABC system (periplasm), EC 3.6.3.36
   ATP [cytosol] + H2O [cytosol] + Taurine [periplasm] → ADP [cytosol] + H+ [cytosol] + Phosphate [cytosol] + Taurine [cytosol]

65. Toluene transport via diffusion
   Toluene [periplasm] ⇌ Toluene [cytosol]

66. UHBZ1t LPAREN pp RPAREN
   H+ [periplasm] + 4-Hydroxybenzoate [periplasm] ⇌ 4-Hydroxybenzoate [cytosol] + H+ [cytosol]
   Genes: WP_085774128.1

67. L-valine transport via ABC system (periplasm)
   ATP [cytosol] + H2O [cytosol] + L-Valine [periplasm] → ADP [cytosol] + H+ [cytosol] + Phosphate [cytosol] + L-Valine [cytosol]

68. Arsenate reversible transport via symport (periplasm)
   H+ [periplasm] + Arsenate [periplasm] ⇌ Arsenate [cytosol] + H+ [cytosol]

69. Arsenate transporter via sodium antiport (periplasm)
   Arsenate [cytosol] + Sodium [periplasm] → Sodium [cytosol] + Arsenate [periplasm]
   Genes: WP_060523118.1

70. Indole transport via proton symport, irreversible (periplasm)
   H+ [cytosol] + Indole [cytosol] → H+ [periplasm] + Indole [periplasm]
   Genes: WP_085774968.1

71. Indole transport via proton symport, reversible (periplasm)
   H+ [periplasm] + Indole [periplasm] ⇌ H+ [cytosol] + Indole [cytosol]

72. Melibiose transport in via symport (periplasm)
   H+ [periplasm] + Melibiose [periplasm] → H+ [cytosol] + Melibiose [cytosol]
   Genes: WP_085774899.1

73. Melibiose transport in via antiport (periplasm)
   Melibiose [cytosol] + H+ [periplasm] → H+ [cytosol] + Melibiose [periplasm]

Subsystem: Transport, Inner Membrane